Organism: Diploscapter pachys. Proteins placed by automatic annotation (unreviewed entries).

Member: 2-methoxy-6-polyprenyl-1,4-benzoquinol methylase (EC 2.1.1.201). Genes: WR25_14714 (A0A2A2J9N1)
  a 2-methoxy-6-(all-trans-polyprenyl)benzene-1,4-diol + S-adenosyl-L-methionine = a 5-methoxy-2-methyl-3-(all-trans-polyprenyl)benzene-1,4-diol + S-adenosyl-L-homocysteine + H(+) [RHEA:28286]
Member: 3-demethylubiquinol 3-O-methyltransferase (EC 2.1.1.64); polyprenyldihydroxybenzoate methyltransferase (EC 2.1.1.114). Genes: WR25_07002 (A0A2A2LHD0), WR25_25087 (A0A2A2LHZ4)
  a 3-demethylubiquinol + S-adenosyl-L-methionine = a ubiquinol + S-adenosyl-L-homocysteine + H(+) [RHEA:44380]
  a 3-demethylubiquinone + S-adenosyl-L-methionine = a ubiquinone + S-adenosyl-L-homocysteine [RHEA:81215]
  a 3,4-dihydroxy-5-(all-trans-polyprenyl)benzoate + S-adenosyl-L-methionine = a 4-hydroxy-3-methoxy-5-(all-trans-polyprenyl)benzoate + S-adenosyl-L-homocysteine + H(+) [RHEA:44452]
Member: 3-demethoxyubiquinol 3-hydroxylase (EC 1.14.99.60). Genes: WR25_19525 (A0A2A2LQV2)
  a 5-methoxy-2-methyl-3-(all-trans-polyprenyl)benzene-1,4-diol + AH2 + O2 = a 3-demethylubiquinol + A + H2O [RHEA:50908]
Member: 4-hydroxy-3-methoxy-5-polyprenylbenzoate decarboxylase (EC 4.1.1.130). Genes: WR25_09498 (A0A2A2J3E4), WR25_13517 (A0A2A2JW30)
  a 4-hydroxy-3-methoxy-5-(all-trans-polyprenyl)benzoate + H(+) = a 2-methoxy-6-(all-trans-polyprenyl)phenol + CO2 [RHEA:81179]
Member: 4-hydroxy-3-polyprenylbenzoate 5-hydroxylase (EC 1.14.15.45); 2-methoxy-6-polyprenylphenol 4-hydroxylase (EC 1.14.15.46). Genes: WR25_19091 (A0A2A2L0V3), WR25_24454 (A0A2A2LIT5)
  a 4-hydroxy-3-(all-trans-polyprenyl)benzoate + 2 reduced [2Fe-2S]-[ferredoxin] + O2 + 2 H(+) = a 3,4-dihydroxy-5-(all-trans-polyprenyl)benzoate + 2 oxidized [2Fe-2S]-[ferredoxin] + H2O [RHEA:81195]
  a 2-methoxy-6-(all-trans-polyprenyl)phenol + 2 reduced [2Fe-2S]-[ferredoxin] + O2 + 2 H(+) = a 2-methoxy-6-(all-trans-polyprenyl)benzene-1,4-diol + 2 oxidized [2Fe-2S]-[ferredoxin] + H2O [RHEA:81183]
Other members. Genes: WR25_22240 (A0A2A2KL51)

Pathway: ubiquinone biosynthesis (cofactor biosynthesis) in Diploscapter pachys.
